Multi-process regulation > ppGpp (hyperphosphorylated guanylate) signalling > ppGpp hydrolase (RSH1)
Zoysia japonica ssp. nagirizaki, MapMan bin assignment (PLAZA 5.0)

Identifier: 27.13.3
Parent bin: Multi-process regulation > ppGpp (hyperphosphorylated guanylate) signalling

Genes assigned to this bin (1):
- Zjn_sc00003.1.g00890.1.am.mkhc
